4-aminobutanoate degradation in Talaromyces atroroseus

Class: Amino-acid degradation. Proteins placed by automatic annotation (unreviewed entries).

Member: succinate-semialdehyde dehydrogenase (NAD(+)) (EC 1.2.1.24); succinate-semialdehyde dehydrogenase [NAD(P)(+)] (EC 1.2.1.16); succinate-semialdehyde dehydrogenase (NADP(+)) (EC 1.2.1.79). Genes: UA08_02378 (A0A225B5N1)
  succinate semialdehyde + NAD(+) + H2O = succinate + NADH + 2 H(+) [RHEA:13217]
  succinate semialdehyde + NADP(+) + H2O = succinate + NADPH + 2 H(+) [RHEA:13213]
